tetrapyrrole biosynthesis I (from glutamate)

Organism: Zea mays Ki3
Source: MaizeGDB_E2P2_Ki3 E2P2 pathway table (computationally predicted pathway/genome database)

Reaction steps:
1. a tRNAglu + L-glutamate + ATP => an L-glutamyl-[tRNAGlu] + diphosphate + AMP (EC 6.1.1.17; GLURS-RXN)
   enzyme: glutamate--tRNA ligase, encoded by Zm00029ab003790, Zm00029ab085070, Zm00029ab215730, Zm00029ab219340, Zm00029ab238620, Zm00029ab359650, Zm00029ab419860
2. an L-glutamyl-[tRNAGlu] + NADPH + H+ => (S)-4-amino-5-oxopentanoate + NADP+ + a tRNAglu (EC 1.2.1.70; GLUTRNAREDUCT-RXN)
   enzyme: glutamyl-tRNA reductase, encoded by Zm00029ab045910, Zm00029ab228350, Zm00029ab450760
3. (S)-4-amino-5-oxopentanoate => 5-aminolevulinate (EC 5.4.3.8; GSAAMINOTRANS-RXN)
   enzyme: glutamate-1-semialdehyde 2,1-aminomutase, encoded by Zm00029ab305380
4. 2 5-aminolevulinate => H+ + 2 H2O + porphobilinogen (EC 4.2.1.24; PORPHOBILSYNTH-RXN)
   enzyme: porphobilinogen synthase, encoded by Zm00029ab235360
5. 4 porphobilinogen + H2O => preuroporphyrinogen + 4 ammonium (EC 2.5.1.61; OHMETHYLBILANESYN-RXN)
   enzyme: hydroxymethylbilane synthase, encoded by Zm00029ab214870, Zm00029ab241390
6. preuroporphyrinogen => uroporphyrinogen-III + H2O (EC 4.2.1.75; UROGENIIISYN-RXN)
   enzyme: uroporphyrinogen-III synthase, encoded by Zm00029ab007010

Genes (15): Zm00029ab003790, Zm00029ab085070, Zm00029ab215730, Zm00029ab219340, Zm00029ab238620, Zm00029ab359650, Zm00029ab419860, Zm00029ab045910, Zm00029ab228350, Zm00029ab450760, Zm00029ab305380, Zm00029ab235360, Zm00029ab214870, Zm00029ab241390, Zm00029ab007010

Identifier: PWY-5188
Pathway class: Tetrapyrrole Biosynthesis
Part of: superpathway of proto- and siroheme biosynthesis
Linked pathways: uroporphyrinogen-III -> heme b biosynthesis II (oxygen-independent) -> siroheme biosynthesis
Evidence in the reference record: experimental

Summary (from the reference record of this pathway):
Tetrapyrroles are compounds whose molecules have four rings of the pyrrole type, generally linked together by single-atom bridges between the alpha positions of the five-membered pyrrole rings. Tetrapyrroles function as a metal-binding cofactor in many important enzymes, proteins and pigments, such as heme, chlorophyll, cobalamine (vitamin B12), siroheme, and cofator F430. The biosynthesis of all of these cofactors start in a similar manner, with the production of the intermediate uroporphyrinogen-III. This intermediate is an important branch point: its methylation directs it toward siroheme, cobalamin or cofactor F430 synthesis, while decarboxylation directs it toward the synthesis of heme and chlorophyll [PMID 14633982]. The tetrapyrrole biosynthetic pathway shown here, which starts with glutamate, is found in plants, many bacteria (including Escherichia coli), and the archaea. The bisynthetic pathway proceed proceed through the important intermediate uroporphyrinogen-III, which is a major branch point that leads to biosynthesis of different tetrapyrrole compounds.
